# Protein modification > phosphorylation > protein serine/threonine phosphatase superfamily > PPP Fe-Zn-dependent phosphatase families > PPKL-class phosphatase (BSU/BSL)

Organism: Trifolium pratense
Source: MapMan bin assignment (PLAZA 5.0)

Genes assigned to this bin (3):
- TPR.G4172
- TPR.G4608
- TPR.G16950

Identifier: 18.4.25.1.7
Parent bin: Protein modification > phosphorylation > protein serine/threonine phosphatase superfamily > PPP Fe-Zn-dependent phosphatase families
